Organism: Arabidopsis thaliana

Receptors in cell-cell communication lists:
1. AT5G10150: listed by PlantPhoneDB; from STRING

Ligand: AT5G10130